UMP biosynthesis via de novo pathway in Allolucifera butyrica

Class: Pyrimidine metabolism. Proteins placed by automatic annotation (unreviewed entries).

Sub-pathway: (S)-dihydroorotate from bicarbonate
Step 1 of 3: carbamoyl-phosphate synthase (glutamine-hydrolyzing) (EC 6.3.5.5); glutaminase (EC 3.5.1.2). Genes: carA (LUCI_1494, A0A498R582)
  hydrogencarbonate + L-glutamine + 2 ATP + H2O = carbamoyl phosphate + L-glutamate + 2 ADP + phosphate + 2 H(+) [RHEA:18633]
  L-glutamine + H2O = L-glutamate + NH4(+) [RHEA:15889]
Step 1 of 3: carbamoyl-phosphate synthase (glutamine-hydrolyzing) (EC 6.3.5.5); carbamoyl-phosphate synthase (ammonia) (EC 6.3.4.16). Genes: carB (LUCI_1495, A0A498R132)
  hydrogencarbonate + L-glutamine + 2 ATP + H2O = carbamoyl phosphate + L-glutamate + 2 ADP + phosphate + 2 H(+) [RHEA:18633]
  hydrogencarbonate + NH4(+) + 2 ATP = carbamoyl phosphate + 2 ADP + phosphate + 2 H(+) [RHEA:18029]
Step 2 of 3: aspartate carbamoyltransferase (EC 2.1.3.2). Genes: pyrB (LUCI_1492, A0A498R7W6)
  carbamoyl phosphate + L-aspartate = N-carbamoyl-L-aspartate + phosphate + H(+) [RHEA:20013]
Step 3 of 3: dihydroorotase (EC 3.5.2.3). Genes: pyrC (LUCI_1493, A0A498R4B9)
  (S)-dihydroorotate + H2O = N-carbamoyl-L-aspartate + H(+) [RHEA:24296]

Sub-pathway: UMP from orotate
Step 1 of 2: orotate phosphoribosyltransferase (EC 2.4.2.10). Genes: pyrE (LUCI_1499, A0A498R604)
  orotidine 5'-phosphate + diphosphate = orotate + 5-phospho-alpha-D-ribose 1-diphosphate [RHEA:10380]
Step 2 of 2: orotidine-5'-phosphate decarboxylase (EC 4.1.1.23). Genes: pyrF (LUCI_1498, A0A498R556)
  orotidine 5'-phosphate + H(+) = UMP + CO2 [RHEA:11596]

Not placed at a step:
Member. Genes: pyrD (LUCI_1497, A0A498RAY5)
  (S)-dihydroorotate + A = orotate + AH2 [RHEA:18073]
Other members. Genes: pyrK (LUCI_1496, A0A498R608)
